Organism: Leminorella richardii. Proteins placed by automatic annotation (unreviewed entries).

Sub-pathway: menaquinol from 1,4-dihydroxy-2-naphthoate
Step 1 of 2: 1,4-dihydroxy-2-naphthoate polyprenyltransferase (EC 2.5.1.74). Genes: menA (NCTC12151_00100, A0A2X4XCE4)
  an all-trans-polyprenyl diphosphate + 1,4-dihydroxy-2-naphthoate + H(+) = a 2-demethylmenaquinol + CO2 + diphosphate [RHEA:26478]
Step 2 of 2: demethylmenaquinone methyltransferase (EC 2.1.1.163); 2-methoxy-6-polyprenyl-1,4-benzoquinol methylase (EC 2.1.1.201). Genes: ubiE (NCTC12151_00193, A0A2X4U3X7)
  a 2-demethylmenaquinol + S-adenosyl-L-methionine = a menaquinol + S-adenosyl-L-homocysteine + H(+) [RHEA:42640]
  a 2-methoxy-6-(all-trans-polyprenyl)benzene-1,4-diol + S-adenosyl-L-methionine = a 5-methoxy-2-methyl-3-(all-trans-polyprenyl)benzene-1,4-diol + S-adenosyl-L-homocysteine + H(+) [RHEA:28286]

Not placed at a step:
Member: o-succinylbenzoate synthase (EC 4.2.1.113). Genes: menC (NCTC12151_01278, A0A2X4XGF8)
  (1R,6R)-6-hydroxy-2-succinyl-cyclohexa-2,4-diene-1-carboxylate = 2-succinylbenzoate + H2O [RHEA:10196]
Member: isochorismate synthase (EC 5.4.4.2). Genes: menF (NCTC12151_01265, A0A2X4UJL7)
  chorismate = isochorismate [RHEA:18985]
Member: 2-succinyl-5-enolpyruvyl-6-hydroxy-3-cyclohexene-1-carboxylic-acid synthase (EC 2.2.1.9). Genes: menD (NCTC12151_01275, A0A2X4UWE4)
  isochorismate + 2-oxoglutarate + H(+) = 5-enolpyruvoyl-6-hydroxy-2-succinyl-cyclohex-3-ene-1-carboxylate + CO2 [RHEA:25593]
Member: 2-succinyl-6-hydroxy-2,4-cyclohexadiene-1-carboxylate synthase (EC 4.2.99.20). Genes: menH (NCTC12151_01276, A0A2X4UJ27)
  5-enolpyruvoyl-6-hydroxy-2-succinyl-cyclohex-3-ene-1-carboxylate = (1R,6R)-6-hydroxy-2-succinyl-cyclohexa-2,4-diene-1-carboxylate + pyruvate [RHEA:25597]
Member: 1,4-dihydroxy-2-naphthoyl-CoA synthase (EC 4.1.3.36). Genes: menB (NCTC12151_01277, A0A2X4XQL3)
  2-succinylbenzoyl-CoA + H(+) = 1,4-dihydroxy-2-naphthoyl-CoA + H2O [RHEA:26562]

Pathway: menaquinone biosynthesis (quinol/quinone metabolism) in Leminorella richardii.
